Protein biosynthesis > ribosome biogenesis > large ribosomal subunit (LSU) > LSU proteome > component RPL13a
Allium sativum, MapMan bin assignment (PLAZA 5.0)

Identifier: 17.1.2.1.14
Parent bin: Protein biosynthesis > ribosome biogenesis > large ribosomal subunit (LSU) > LSU proteome

Genes assigned to this bin (3):
- Asa2G01796
- Asa4G06576
- Asa7G03932
